# Protein biosynthesis > ribosome biogenesis > small ribosomal subunit (SSU) > SSU proteome > component RPS27

Organism: Avicennia marina
Source: MapMan bin assignment (PLAZA 5.0)

Genes assigned to this bin (2):
- MSTRG.22025
- MSTRG.441

Identifier: 17.1.3.1.28
Parent bin: Protein biosynthesis > ribosome biogenesis > small ribosomal subunit (SSU) > SSU proteome
